Chromatin organisation > DNA methylation > cytosine methylation reader activities > methylation reader (MBD1-4/12)
Lotus japonicus, MapMan bin assignment (PLAZA 5.0)

Identifier: 12.5.4.1
Parent bin: Chromatin organisation > DNA methylation > cytosine methylation reader activities

Genes assigned to this bin (2):
- Lj5g0018222
- Lj2g0010885
